Secondary metabolism > terpenoids > methylerythritol phosphate (MEP) pathway > 4-hydroxy-3-methylbut-2-enyl diphosphate synthase
Triticum aestivum, MapMan bin assignment (PLAZA 5.0)

Identifier: 9.1.2.7
Parent bin: Secondary metabolism > terpenoids > methylerythritol phosphate (MEP) pathway

Genes assigned to this bin (3):
- LOC123127643 (4-hydroxy-3-methylbut-2-en-1-yl diphosphate synthase (ferredoxin), chloroplastic)
- LOC123144749 (4-hydroxy-3-methylbut-2-en-1-yl diphosphate synthase (ferredoxin), chloroplastic)
- LOC123137401 (4-hydroxy-3-methylbut-2-en-1-yl diphosphate synthase (ferredoxin), chloroplastic)
